MapMan bin: Cell cycle organisation > mitosis and meiosis > meiotic recombination > meiotic initiation > chromosome axis protein (ASY4)
Species: Actinidia chinensis
Database: MapMan bin assignment (PLAZA 5.0)
Identifier: 13.3.5.1.6
Parent bin: Cell cycle organisation > mitosis and meiosis > meiotic recombination > meiotic initiation

Genes assigned to this bin (1):
- Actinidia05630
